Pathway: Purine metabolism - Hoeflea sp. IMCC20628
KEGG pathway hoe00230
Organism: Hoeflea sp. IMCC20628 (Prokaryotes > Bacteria > Alphaproteobacteria > Hoeflea)
Projected from a reference pathway through KEGG orthologs, so not all of it need apply to this organism.
Class: Metabolism > Nucleotide metabolism

[De novo purine biosynthesis, PRPP + glutamine => IMP (module M00048, complete in this genome)]
(1) 5-Phospho-alpha-D-ribose 1-diphosphate + L-Glutamine => 5-Phosphoribosylamine. 5-Phosphoribosylamine + Diphosphate + L-Glutamate <=> L-Glutamine + 5-Phospho-alpha-D-ribose 1-diphosphate + H2O (R01072, EC 2.4.2.14). Catalysed by amidophosphoribosyltransferase: IMCC20628_01203.
(2) 5-Phosphoribosylamine => 5'-Phosphoribosylglycinamide. ATP + 5-Phosphoribosylamine + Glycine <=> ADP + Orthophosphate + 5'-Phosphoribosylglycinamide (R04144, EC 6.3.4.13). Catalysed by phosphoribosylamine---glycine ligase: IMCC20628_02826.
(3) 5'-Phosphoribosylglycinamide => 5'-Phosphoribosyl-N-formylglycinamide. 10-Formyltetrahydrofolate + 5'-Phosphoribosylglycinamide <=> Tetrahydrofolate + 5'-Phosphoribosyl-N-formylglycinamide (R04325, EC 2.1.2.2). Catalysed by phosphoribosylglycinamide formyltransferase 1: IMCC20628_02411, IMCC20628_03352.
(4) 5'-Phosphoribosyl-N-formylglycinamide => 2-(Formamido)-N1-(5'-phosphoribosyl)acetamidine. ATP + 5'-Phosphoribosyl-N-formylglycinamide + L-Glutamine + H2O <=> ADP + Orthophosphate + 2-(Formamido)-N1-(5'-phosphoribosyl)acetamidine + L-Glutamate (R04463, EC 6.3.5.3). Catalysed by phosphoribosylformylglycinamidine synthase subunit PurS: IMCC20628_01607; phosphoribosylformylglycinamidine synthase subunit PurQ / glutaminase: IMCC20628_01606; phosphoribosylformylglycinamidine synthase subunit PurL: IMCC20628_01602.
(5) 2-(Formamido)-N1-(5'-phosphoribosyl)acetamidine => Aminoimidazole ribotide. ATP + 2-(Formamido)-N1-(5'-phosphoribosyl)acetamidine <=> ADP + Orthophosphate + Aminoimidazole ribotide (R04208, EC 6.3.3.1). Catalysed by phosphoribosylformylglycinamidine cyclo-ligase: IMCC20628_02410.
(6) Aminoimidazole ribotide => 5-Carboxyamino-1-(5-phospho-D-ribosyl)imidazole. ATP + Aminoimidazole ribotide + HCO3- <=> ADP + Orthophosphate + 5-Carboxyamino-1-(5-phospho-D-ribosyl)imidazole (R07404, EC 6.3.4.18). Catalysed by 5-(carboxyamino)imidazole ribonucleotide synthase: IMCC20628_00390.
(7) 5-Carboxyamino-1-(5-phospho-D-ribosyl)imidazole <=> 1-(5-Phospho-D-ribosyl)-5-amino-4-imidazolecarboxylate (R07405, EC 5.4.99.18). Catalysed by 5-(carboxyamino)imidazole ribonucleotide mutase: IMCC20628_00391.
(8) 1-(5-Phospho-D-ribosyl)-5-amino-4-imidazolecarboxylate <=> 1-(5'-Phosphoribosyl)-5-amino-4-(N-succinocarboxamide)-imidazole. ATP + 1-(5-Phospho-D-ribosyl)-5-amino-4-imidazolecarboxylate + L-Aspartate <=> ADP + Orthophosphate + 1-(5'-Phosphoribosyl)-5-amino-4-(N-succinocarboxamide)-imidazole (R04591, EC 6.3.2.6). Catalysed by phosphoribosylaminoimidazole-succinocarboxamide synthase: IMCC20628_01608.
(9) 1-(5'-Phosphoribosyl)-5-amino-4-(N-succinocarboxamide)-imidazole <=> 1-(5'-Phosphoribosyl)-5-amino-4-imidazolecarboxamide. 1-(5'-Phosphoribosyl)-5-amino-4-(N-succinocarboxamide)-imidazole <=> Fumarate + 1-(5'-Phosphoribosyl)-5-amino-4-imidazolecarboxamide (R04559, EC 4.3.2.2). Catalysed by adenylosuccinate lyase: IMCC20628_01613.
(10) 1-(5'-Phosphoribosyl)-5-amino-4-imidazolecarboxamide => 1-(5'-Phosphoribosyl)-5-formamido-4-imidazolecarboxamide. 10-Formyltetrahydrofolate + 1-(5'-Phosphoribosyl)-5-amino-4-imidazolecarboxamide <=> Tetrahydrofolate + 1-(5'-Phosphoribosyl)-5-formamido-4-imidazolecarboxamide (R04560, EC 2.1.2.3). Catalysed by phosphoribosylaminoimidazolecarboxamide formyltransferase / IMP cyclohydrolase: IMCC20628_04249.
(11) 1-(5'-Phosphoribosyl)-5-formamido-4-imidazolecarboxamide <=> IMP. IMP + H2O <=> 1-(5'-Phosphoribosyl)-5-formamido-4-imidazolecarboxamide (R01127, EC 3.5.4.10). Catalysed by phosphoribosylaminoimidazolecarboxamide formyltransferase / IMP cyclohydrolase: IMCC20628_04249.

[Adenine ribonucleotide degradation, AMP => Urate (module M00958, complete in this genome)]
(1) AMP => IMP. Reaction R00181. No gene is listed for this step.
(2) IMP => Inosine. IMP + H2O <=> Inosine + Orthophosphate (R01126, EC 3.1.3.5). Catalysed by 5'/3'-nucleotidase: 5'-nucleotidase (IMCC20628_01774); 5'-nucleotidase / UDP-sugar diphosphatase: IMCC20628_00376.
(3) From the substrate of step 1: AMP => Adenosine. AMP + H2O <=> Adenosine + Orthophosphate (R00183, EC 3.1.3.5). Catalysed by 5'/3'-nucleotidase: 5'-nucleotidase; 5'-nucleotidase / UDP-sugar diphosphatase: IMCC20628_00376.
(4) Adenosine => Inosine. Adenosine + H2O <=> Inosine + Ammonia (R01560, EC 3.5.4.4). Catalysed by adenosine deaminase: IMCC20628_04094; purine-nucleoside/S-methyl-5'-thioadenosine phosphorylase / adenosine deaminase: IMCC20628_00701.
(5) Inosine <=> Hypoxanthine. Inosine + Orthophosphate <=> Hypoxanthine + alpha-D-Ribose 1-phosphate (R01863, EC 2.4.2.1). Catalysed by purine-nucleoside phosphorylase: IMCC20628_04100; purine-nucleoside/S-methyl-5'-thioadenosine phosphorylase / adenosine deaminase: IMCC20628_00701.
(6) Hypoxanthine => Xanthine. Hypoxanthine + NAD+ + H2O <=> Xanthine + NADH + H+ (R01768, EC 1.17.1.4). Catalysed by xanthine dehydrogenase FAD-binding subunit: IMCC20628_02865; xanthine dehydrogenase small subunit: IMCC20628_02864; xanthine dehydrogenase large subunit: IMCC20628_02866.
(7) Xanthine => Urate. Xanthine + NAD+ + H2O <=> Urate + NADH + H+ (R02103, EC 1.17.1.4). Catalysed by xanthine dehydrogenase FAD-binding subunit: IMCC20628_02865; xanthine dehydrogenase small subunit: IMCC20628_02864; xanthine dehydrogenase large subunit: IMCC20628_02866.

[Guanine ribonucleotide biosynthesis, IMP => GDP,GTP (module M00050, complete in this genome)]
(1) IMP => Xanthosine 5'-phosphate. IMP + NAD+ + H2O <=> Xanthosine 5'-phosphate + NADH + H+ (R01130, EC 1.1.1.205). Catalysed by IMP dehydrogenase: IMCC20628_03064.
(2) Xanthosine 5'-phosphate => GMP. ATP + Xanthosine 5'-phosphate + Ammonia <=> AMP + Diphosphate + GMP (R01230, EC 6.3.5.2). Catalysed by GMP synthase (glutamine-hydrolysing): IMCC20628_04130. Alternatively: ATP + Xanthosine 5'-phosphate + L-Glutamine + H2O <=> AMP + Diphosphate + GMP + L-Glutamate (R01231, EC 6.3.5.2). Catalysed by GMP synthase (glutamine-hydrolysing): IMCC20628_04130.
(3) GMP <=> GDP. ATP + GMP <=> ADP + GDP (R00332, EC 2.7.4.8). Catalysed by guanylate kinase: IMCC20628_02458.
(4) GDP <=> GTP. ATP + GDP <=> ADP + GTP (R00330, EC 2.7.4.6). Catalysed by nucleoside-diphosphate kinase: IMCC20628_02439.

[Adenine ribonucleotide biosynthesis, IMP => ADP,ATP (module M00049, complete in this genome)]
(1) IMP => N6-(1,2-Dicarboxyethyl)-AMP. GTP + IMP + L-Aspartate <=> GDP + Orthophosphate + N6-(1,2-Dicarboxyethyl)-AMP (R01135, EC 6.3.4.4). Catalysed by adenylosuccinate synthase: IMCC20628_00460.
(2) N6-(1,2-Dicarboxyethyl)-AMP => AMP. N6-(1,2-Dicarboxyethyl)-AMP <=> Fumarate + AMP (R01083, EC 4.3.2.2). Catalysed by adenylosuccinate lyase: IMCC20628_01613.
(3) AMP <=> ADP. ATP + AMP <=> 2 ADP (R00127, EC 2.7.4.3). Catalysed by adenylate kinase: IMCC20628_02206.
(4) ADP <=> ATP. ATP + NDP <=> ADP + Nucleoside triphosphate (R00331, EC 2.7.4.6). Catalysed by nucleoside-diphosphate kinase: IMCC20628_02439.

[Guanine ribonucleotide degradation, GMP => Urate (module M00959, complete in this genome)]
(1) GMP => Guanosine. GMP + H2O <=> Guanosine + Orthophosphate (R01227, EC 3.1.3.5). Catalysed by 5'/3'-nucleotidase: 5'-nucleotidase; 5'-nucleotidase / UDP-sugar diphosphatase: IMCC20628_00376.
(2) Guanosine <=> Guanine. Guanosine + Orthophosphate <=> Guanine + alpha-D-Ribose 1-phosphate (R02147, EC 2.4.2.1). Catalysed by purine-nucleoside phosphorylase: IMCC20628_04100; purine-nucleoside/S-methyl-5'-thioadenosine phosphorylase / adenosine deaminase: IMCC20628_00701.
(3) Guanine => Xanthine. Guanine + H2O <=> Xanthine + Ammonia (R01676, EC 3.5.4.3). Catalysed by guanine deaminase: IMCC20628_02877.
(4) Xanthine => Urate. Reaction R02103 (IMCC20628_02865, IMCC20628_02864, IMCC20628_02866), as in step 7 of module M00958.

[Deoxyribonucleotide biosynthesis, ADP/GDP/CDP/UDP => dATP/dGTP/dCTP/dUTP (module M00053, partly present)]
(1) ADP => dADP. dADP + Thioredoxin disulfide + H2O <=> Thioredoxin + ADP (R02017, EC 1.17.4.1). Catalysed by ribonucleoside-diphosphate reductase alpha chain: IMCC20628_01699.
(2) dADP <=> dATP. ATP + dADP <=> ADP + dATP (R01137, EC 2.7.4.6). Catalysed by nucleoside-diphosphate kinase: IMCC20628_02439.
(3) New starting compound: GDP => dGDP. dGDP + Thioredoxin disulfide + H2O <=> GDP + Thioredoxin (R02019, EC 1.17.4.1). Catalysed by ribonucleoside-diphosphate reductase alpha chain: IMCC20628_01699.
(4) dGDP <=> dGTP. ATP + dGDP <=> ADP + dGTP (R01857, EC 2.7.4.6). Catalysed by nucleoside-diphosphate kinase: IMCC20628_02439.
(5) New starting compound: CDP => dCDP. dCDP + Thioredoxin disulfide + H2O <=> Thioredoxin + CDP (R02024, EC 1.17.4.1). Catalysed by ribonucleoside-diphosphate reductase alpha chain: IMCC20628_01699.
(6) dCDP => dCTP. ATP + dCDP <=> ADP + dCTP (R02326, EC 2.7.4.6). Catalysed by nucleoside-diphosphate kinase: IMCC20628_02439.
(7) New starting compound: UDP => dUDP. dUDP + Thioredoxin disulfide + H2O <=> Thioredoxin + UDP (R02018, EC 1.17.4.1). Catalysed by ribonucleoside-diphosphate reductase alpha chain: IMCC20628_01699.
(8) dUDP => dUTP. ATP + dUDP <=> ADP + dUTP (R02331, EC 2.7.4.6). Catalysed by nucleoside-diphosphate kinase: IMCC20628_02439.

[Further reactions]
- 5-Hydroxyisourate => 5-Hydroxy-2-oxo-4-ureido-2,5-dihydro-1H-imidazole-5-carboxylate. 5-Hydroxyisourate + H2O <=> 5-Hydroxy-2-oxo-4-ureido-2,5-dihydro-1H-imidazole-5-carboxylate (R06601, EC 3.5.2.17). Catalysed by 5-hydroxyisourate hydrolase: IMCC20628_02878.
- (S)-Allantoin <=> Allantoate. (S)-Allantoin + H2O <=> Allantoate (R02425, EC 3.5.2.5). Catalysed by allantoinase: IMCC20628_02881.
- D-Ribose 5-phosphate => 5-Phospho-alpha-D-ribose 1-diphosphate. ATP + D-Ribose 5-phosphate <=> AMP + 5-Phospho-alpha-D-ribose 1-diphosphate (R01049, EC 2.7.6.1). Catalysed by ribose-phosphate pyrophosphokinase: IMCC20628_00698.
- 1-(5'-Phosphoribosyl)-5-amino-4-imidazolecarboxamide <=> 5-Amino-4-imidazolecarboxyamide. 1-(5'-Phosphoribosyl)-5-amino-4-imidazolecarboxamide + Diphosphate <=> 5-Amino-4-imidazolecarboxyamide + 5-Phospho-alpha-D-ribose 1-diphosphate (R04378, EC 2.4.2.7). Catalysed by adenine phosphoribosyltransferase: IMCC20628_00680.
- AMP => Adenine. AMP + H2O <=> Adenine + D-Ribose 5-phosphate (R00182, EC 3.2.2.4). Catalysed by AMP nucleosidase: IMCC20628_01083.
- Adenine => Hypoxanthine. Adenine + H2O <=> Hypoxanthine + Ammonia (R01244, EC 3.5.4.2). Catalysed by adenine deaminase: IMCC20628_00567.
- Hypoxanthine => IMP. IMP + Diphosphate <=> Hypoxanthine + 5-Phospho-alpha-D-ribose 1-diphosphate (R01132, EC 2.4.2.8). Catalysed by hypoxanthine phosphoribosyltransferase: IMCC20628_04566.
- Adenine <=> Deoxyadenosine. Deoxyadenosine + Orthophosphate <=> Adenine + 2-Deoxy-D-ribose 1-phosphate (R02557, EC 2.4.2.1). Catalysed by purine-nucleoside phosphorylase: IMCC20628_04100.
- dAMP <=> dADP. ATP + dAMP <=> ADP + dADP (R01547, EC 2.7.4.3). Catalysed by adenylate kinase: IMCC20628_02206.
- dAMP <=> Deoxyadenosine. dAMP + H2O <=> Deoxyadenosine + Orthophosphate (R02088, EC 3.1.3.5, 3.1.3.89). Catalysed by 5'/3'-nucleotidase: 5'-nucleotidase; 5'-nucleotidase: IMCC20628_01172; 5'-nucleotidase / UDP-sugar diphosphatase: IMCC20628_00376.
- Deoxyadenosine => Deoxyinosine. Deoxyadenosine + H2O <=> Deoxyinosine + Ammonia (R02556, EC 3.5.4.4). Catalysed by adenosine deaminase: IMCC20628_04094.
- Deoxyinosine <=> Hypoxanthine. Deoxyinosine + Orthophosphate <=> Hypoxanthine + 2-Deoxy-D-ribose 1-phosphate (R02748, EC 2.4.2.1). Catalysed by purine-nucleoside phosphorylase: IMCC20628_04100.
- AMP <=> Adenine. AMP + Diphosphate <=> Adenine + 5-Phospho-alpha-D-ribose 1-diphosphate (R00190, EC 2.4.2.7). Catalysed by adenine phosphoribosyltransferase: IMCC20628_00680.
- Adenosine <=> Adenine. Adenosine + Orthophosphate <=> Adenine + alpha-D-Ribose 1-phosphate (R01561, EC 2.4.2.1). Catalysed by purine-nucleoside phosphorylase: IMCC20628_04100; purine-nucleoside/S-methyl-5'-thioadenosine phosphorylase / adenosine deaminase: IMCC20628_00701.
- Xanthine => Xanthosine 5'-phosphate. Xanthosine 5'-phosphate + Diphosphate <=> Xanthine + 5-Phospho-alpha-D-ribose 1-diphosphate (R02142, EC 2.4.2.22, 2.4.2.8). Catalysed by hypoxanthine phosphoribosyltransferase: IMCC20628_04566; xanthine phosphoribosyltransferase: IMCC20628_01703.
- Xanthosine 5'-phosphate => Xanthosine. Xanthosine 5'-phosphate + H2O <=> Xanthosine + Orthophosphate (R02719, EC 3.1.3.5). Catalysed by 5'/3'-nucleotidase: 5'-nucleotidase; 5'-nucleotidase / UDP-sugar diphosphatase: IMCC20628_00376.
- Xanthosine <=> Xanthine. Xanthosine + Orthophosphate <=> Xanthine + alpha-D-Ribose 1-phosphate (R02297, EC 2.4.2.1). Catalysed by purine-nucleoside phosphorylase: IMCC20628_04100.
- (S)-Ureidoglycine => (S)-Ureidoglycolate. (S)-Ureidoglycine + H2O <=> (S)-Ureidoglycolate + Ammonia (R05554, EC 3.5.3.26). Catalysed by (S)-ureidoglycine aminohydrolase: IMCC20628_00060.
- (S)-Ureidoglycolate <=> Urea + Glyoxylate. (S)-Ureidoglycolate <=> Glyoxylate + Urea (R00776, EC 4.3.2.3). Catalysed by ureidoglycolate lyase: IMCC20628_02879.
- Urea => HCO3- + Ammonia. Urea + 2 H2O <=> HCO3- + 2 Ammonia (R13420, EC 3.5.1.5). Catalysed by urease subunit alpha: IMCC20628_02897; urease subunit beta: IMCC20628_02900; urease subunit gamma: IMCC20628_02902.
- Carbamoyl phosphate => HCO3- + Ammonia. ATP + Ammonia + HCO3- <=> ADP + Carbamoyl phosphate + H2O (R00150, EC 2.7.2.2). Catalysed by carbamate kinase: IMCC20628_00036.
- ATP => AMP. ATP + H2O <=> AMP + Diphosphate (R00087, EC 3.6.1.9). Catalysed by nucleoside triphosphate diphosphatase: IMCC20628_01982.
- 3',5'-Cyclic AMP => AMP. 3',5'-Cyclic AMP + H2O <=> AMP (R00191, EC 3.1.4.53). Catalysed by 3',5'-cyclic-AMP phosphodiesterase: IMCC20628_01370.
- Guanine => GMP. GMP + Diphosphate <=> Guanine + 5-Phospho-alpha-D-ribose 1-diphosphate (R01229, EC 2.4.2.22, 2.4.2.8). Catalysed by hypoxanthine phosphoribosyltransferase: IMCC20628_04566; xanthine phosphoribosyltransferase: IMCC20628_01703.
- dGTP => dGMP. dGTP + H2O <=> dGMP + Diphosphate (R01855, EC 3.6.1.-). Catalysed by XTP/dITP diphosphohydrolase: IMCC20628_03806.
- dGMP <=> Deoxyguanosine. dGMP + H2O <=> Deoxyguanosine + Orthophosphate (R01968, EC 3.1.3.5, 3.1.3.89). Catalysed by 5'/3'-nucleotidase: 5'-nucleotidase; 5'-nucleotidase: IMCC20628_01172; 5'-nucleotidase / UDP-sugar diphosphatase: IMCC20628_00376.
- dGMP <=> dGDP. ATP + dGMP <=> ADP + dGDP (R02090, EC 2.7.4.8). Catalysed by guanylate kinase: IMCC20628_02458.
- N6-Succino-2-amino-2'-deoxyadenylate => dZMP. N6-Succino-2-amino-2'-deoxyadenylate <=> dZMP + Fumarate (R12851, EC 4.3.2.2). Catalysed by adenylosuccinate lyase: IMCC20628_01613.
- dZMP => dZDP. dZMP + ATP <=> dZDP + ADP (R12852, EC 2.7.4.8). Catalysed by guanylate kinase: IMCC20628_02458.
- dZDP => dZTP. dZDP + ATP <=> dZTP + ADP (R12853, EC 2.7.4.6). Catalysed by nucleoside-diphosphate kinase: IMCC20628_02439.
- Deoxyguanosine <=> Guanine. Deoxyguanosine + Orthophosphate <=> Guanine + 2-Deoxy-D-ribose 1-phosphate (R01969, EC 2.4.2.1). Catalysed by purine-nucleoside phosphorylase: IMCC20628_04100.
- dGTP => Deoxyguanosine. dGTP + H2O <=> Deoxyguanosine + Triphosphate (R01856, EC 3.1.5.1). Catalysed by dGTPase: IMCC20628_01763.
- GTP => GMP. GTP + H2O <=> GMP + Diphosphate (R00426, EC 3.6.1.9). Catalysed by nucleoside triphosphate diphosphatase: IMCC20628_01982.
- GTP => Guanosine 3'-diphosphate 5'-triphosphate. ATP + GTP <=> AMP + Guanosine 3'-diphosphate 5'-triphosphate (R00429, EC 2.7.6.5). Catalysed by GTP diphosphokinase / guanosine-3',5'-bis(diphosphate) 3'-diphosphatase: IMCC20628_01155.
- Guanosine 3'-diphosphate 5'-triphosphate <=> Guanosine 3',5'-bis(diphosphate). Guanosine 3'-diphosphate 5'-triphosphate + H2O <=> Guanosine 3',5'-bis(diphosphate) + Orthophosphate (R03409, EC 3.6.1.11, 3.6.1.40). Catalysed by exopolyphosphatase / guanosine-5'-triphosphate,3'-diphosphate pyrophosphatase: IMCC20628_02405, IMCC20628_03067.
- Guanosine 3',5'-bis(diphosphate) <=> GDP. Guanosine 3',5'-bis(diphosphate) + H2O <=> GDP + Diphosphate (R00336, EC 3.1.7.2). Catalysed by GTP diphosphokinase / guanosine-3',5'-bis(diphosphate) 3'-diphosphatase: IMCC20628_01155.
- IDP <=> ITP. ATP + IDP <=> ADP + ITP (R00722, EC 2.7.4.6). Catalysed by nucleoside-diphosphate kinase: IMCC20628_02439.
- ITP => IMP. ITP + H2O <=> IMP + Diphosphate (R00720, EC 3.6.1.66). Catalysed by XTP/dITP diphosphohydrolase: IMCC20628_03806; nucleoside triphosphate diphosphatase: IMCC20628_01982.
- alpha-D-Ribose 1-phosphate <=> D-Ribose 5-phosphate (R01057, EC 5.4.2.2, 5.4.2.7). Catalysed by phosphoglucomutase: IMCC20628_00342; phosphopentomutase: IMCC20628_04093.
- XTP => Xanthosine 5'-phosphate. XTP + H2O <=> Xanthosine 5'-phosphate + Diphosphate (R02720, EC 3.6.1.66). Catalysed by XTP/dITP diphosphohydrolase: IMCC20628_03806.
- dIDP <=> dITP. ATP + dIDP <=> ADP + dITP (R03530, EC 2.7.4.6). Catalysed by nucleoside-diphosphate kinase: IMCC20628_02439.
- dITP => 2'-Deoxyinosine 5'-phosphate. dITP + H2O <=> 2'-Deoxyinosine 5'-phosphate + Diphosphate (R03531, EC 3.6.1.66). Catalysed by XTP/dITP diphosphohydrolase: IMCC20628_03806.
- 2',3'-Cyclic AMP => 3'-AMP. 2',3'-Cyclic AMP + H2O <=> 3'-AMP (R03537, EC 3.1.4.16). Catalysed by 2',3'-cyclic-nucleotide 2'-phosphodiesterase / 3'-nucleotidase: IMCC20628_01731; 2',3'-cyclic-nucleotide 2'-phosphodiesterase: IMCC20628_00426.
- 3'-AMP => Adenosine. 3'-AMP + H2O <=> Adenosine + Orthophosphate (R01562, EC 3.1.3.6). Catalysed by 2',3'-cyclic-nucleotide 2'-phosphodiesterase / 3'-nucleotidase: IMCC20628_01731; 5'/3'-nucleotidase: 5'-nucleotidase.
- 2',3'-Cyclic GMP => Guanosine 3'-phosphate. 2',3'-Cyclic GMP + H2O <=> Guanosine 3'-phosphate (R05135, EC 3.1.4.16). Catalysed by 2',3'-cyclic-nucleotide 2'-phosphodiesterase / 3'-nucleotidase: IMCC20628_01731; 2',3'-cyclic-nucleotide 2'-phosphodiesterase: IMCC20628_00426.
- Guanosine 3'-phosphate => Guanosine. Guanosine 3'-phosphate + H2O <=> Guanosine + Orthophosphate (R02148, EC 3.1.3.6). Catalysed by 2',3'-cyclic-nucleotide 2'-phosphodiesterase / 3'-nucleotidase: IMCC20628_01731; 5'/3'-nucleotidase: 5'-nucleotidase.
- Sulfate => Adenylyl sulfate. ATP + Sulfate <=> Diphosphate + Adenylyl sulfate (R00529, EC 2.7.7.4). Catalysed by bifunctional enzyme CysN/CysC: IMCC20628_04704; sulfate adenylyltransferase subunit 1: IMCC20628_02666; sulfate adenylyltransferase subunit 2: IMCC20628_02665, IMCC20628_04705.
- Adenylyl sulfate => 3'-Phosphoadenylyl sulfate. ATP + Adenylyl sulfate <=> ADP + 3'-Phosphoadenylyl sulfate (R00509, EC 2.7.1.25). Catalysed by bifunctional enzyme CysN/CysC: IMCC20628_04704.

[Compounds on the reference map, across all species]
ATP; ADP; CO2; Ammonia; AMP; GDP; Glycine; DNA; GTP; RNA; Glyoxylate; 3'-Phosphoadenylyl sulfate; Adenosine 3',5'-bisphosphate; Sulfate; L-Glutamine; ITP; Urea; IDP; D-Ribose 5-phosphate; 5-Phospho-alpha-D-ribose 1-diphosphate; IMP; dATP; GMP; Adenine; Carbamoyl phosphate; dADP; Oxalate; Adenosine; Adenylyl sulfate; Guanine; Hypoxanthine; dGTP; HCO3-; Inosine; ADP-ribose; Deoxyguanosine; dAMP; dGDP; dGMP; Urate; Xanthine; Guanosine; Allantoate; Deoxyadenosine; 3',5'-Cyclic AMP; (S)-Ureidoglycolate; alpha-D-Ribose 1-phosphate; Xanthosine 5'-phosphate; XTP; Oxalureate; 3',5'-Cyclic GMP; Guanosine 3',5'-bis(diphosphate); P1,P4-Bis(5'-adenosyl)tetraphosphate; P1,P4-Bis(5'-guanosyl) tetraphosphate; dIDP; dITP; 3'-AMP; Oxamate; Xanthosine; (S)-Ureidoglycine; (R)(-)-Allantoin; (S)-Allantoin; 2',3'-Cyclic AMP; N-Formiminoglycine; 5-Phosphoribosylamine; Aminoimidazole ribotide; Adenosine tetraphosphate; Inosine 5'-tetraphosphate; N6-(1,2-Dicarboxyethyl)-AMP; 5'-Phosphoribosylglycinamide; 5-Amino-4-imidazolecarboxyamide; 5'-Phosphoribosyl-N-formylglycinamide; P1,P4-Bis(5'-xanthosyl) tetraphosphate; Guanosine 3'-diphosphate 5'-triphosphate; 2-(Formamido)-N1-(5'-phosphoribosyl)acetamidine; 1-(5'-Phosphoribosyl)-5-amino-4-imidazolecarboxamide; 1-(5'-Phosphoribosyl)-5-formamido-4-imidazolecarboxamide; 1-(5-Phospho-D-ribosyl)-5-amino-4-imidazolecarboxylate; 1-(5'-Phosphoribosyl)-5-amino-4-(N-succinocarboxamide)-imidazole; 5-Aminoimidazole; Deoxyinosine; Urate-3-ribonucleoside; 5-Ureido-4-imidazole carboxylate; 5-Amino-4-imidazole carboxylate; Acetyl adenylate; Guanosine 3'-phosphate; 2',3'-Cyclic GMP; Imidazolone; 2'-Deoxyinosine 5'-phosphate; P1,P3-Bis(5'-adenosyl) triphosphate; 5'-Benzoylphosphoadenosine; 5'-Butyrylphosphoinosine; 5-Hydroxyisourate; 5-Hydroxy-2-oxo-4-ureido-2,5-dihydro-1H-imidazole-5-carboxylate; 5-Carboxyamino-1-(5-phospho-D-ribosyl)imidazole; N6-Succino-2-amino-2'-deoxyadenylate; dZMP; dZDP; dZTP; 8-Hydroxyadenine; 2,8-Dihydroxyadenine

[Modules complete in this genome]
- De novo purine biosynthesis, PRPP + glutamine => IMP (M00048)
- Adenine ribonucleotide biosynthesis, IMP => ADP,ATP (M00049)
- Guanine ribonucleotide biosynthesis, IMP => GDP,GTP (M00050)
- PRPP biosynthesis, ribose-5P => PRPP (M00005)
- Guanine ribonucleotide degradation, GMP => Urate (M00959)
- Adenine ribonucleotide degradation, AMP => Urate (M00958)

[Related pathways]
- Pentose phosphate pathway; Arginine biosynthesis; Alanine, aspartate and glutamate metabolism; Glycine, serine and threonine metabolism; Histidine metabolism; Glyoxylate and dicarboxylate metabolism; Thiamine metabolism; Riboflavin metabolism; Folate biosynthesis
